MapMan bin: Cell wall organisation > lignin > monolignol biosynthesis > hydroxycinnamoyl-CoA:quinate/shikimate O-hydroxycinnamoyltransferase (HCT)
Species: Zea mays
Database: MapMan bin assignment (PLAZA 5.0)
Identifier: 21.6.1.1
Parent bin: Cell wall organisation > lignin > monolignol biosynthesis

Genes assigned to this bin (2):
- LOC100194386 (uncharacterized LOC100194386)
- LOC100279386 (uncharacterized LOC100279386)
